Lipopolysaccharide Biosynthesis / Recycling in Methanocella conradii HZ254
Subsystem of KBase model GCF_000251105.1, a genome-scale metabolic model of Methanocella conradii HZ254. It holds 10 reactions.
The model file names no subsystems; reactions are grouped by the subsystem or pathway that their identifiers have in BiGG, VMH, KEGG or MetaCyc, so a group may be only a fragment of its pathway.

1. LPS heptose kinase I (LPS core synthesis)
   ATP + heptosyl-heptosyl-kdo2-lipidA => ADP + 4 H+ + phospho-heptosyl-heptosyl-kdo2-lipidA  (cytosol)

2. heptosyltransferase III (LPS core synthesis)
   ADP-L-glycero-D-manno-heptose + phospho-heptosyl-heptosyl-kdo2-lipidA => ADP + heptosyl-phospho-heptosyl-heptosyl-kdo2-lipidA  (cytosol)

3. LPS heptose kinase II (LPS core synthesis)
   ATP + heptosyl-phospho-heptosyl-heptosyl-kdo2-lipidA => ADP + H+ + phospho-heptosyl-phospho-heptosyl-heptosyl-kdo2-lipidA  (cytosol)

4. 3-deoxy-D-manno-octulosonic acid transferase III (LPS core biosynthesis)
   CMP-KDO + phospho-heptosyl-phospho-heptosyl-heptosyl-kdo2-lipidA => CMP + H+ + kdo-phospho-heptosyl-phospho-heptosyl-heptosyl-kdo2-lipidA  (cytosol)

5. rhamnosyltransferase I (LPS core biosynthesis)
   4 H+ + dTDP-rhamnose + kdo-phospho-heptosyl-phospho-heptosyl-heptosyl-kdo2-lipidA => dTDP + inner core oligosaccharide lipid A  (cytosol)

6. glucosyltransferase I (LPS core synthesis)
   UDP-glucose + inner core oligosaccharide lipid A => UDP + 4 H+ + glucosyl-inner core oligosaccharide lipid A  (cytosol)

7. galactosyltransferase I (LPS core synthesis)
   UDP-glucose + glucosyl-inner core oligosaccharide lipid A => UDP + galactosyl-glucosyl-inner core oligosaccharide lipid A  (cytosol)

8. glucosyltransferase II (LPS core synthesis)
   UDP-glucose + galactosyl-glucosyl-inner core oligosaccharide lipid A => UDP + glucosyl-galactosyl-glucosyl-inner core oligosaccharide lipid A  (cytosol)

9. glucosyltransferase III (LPS core synthesis)
   UDP-glucose + glucosyl-galactosyl-glucosyl-inner core oligosaccharide lipid A => UDP + glucosyl-glucosyl-galactosyl-glucosyl-inner core oligosaccharide lipid A  (cytosol)

10. heptosyltransferase IV (LPS core synthesis)
   ADP-L-glycero-D-manno-heptose + glucosyl-glucosyl-galactosyl-glucosyl-inner core oligosaccharide lipid A => ADP + core oligosaccharide lipid A  (cytosol)